Glycerol degradation via glycerol kinase pathway in Hymenobacter taeanensis

Class: Polyol metabolism. Proteins placed by automatic annotation (unreviewed entries).

Sub-pathway: sn-glycerol 3-phosphate from glycerol
Step 1 of 1: glycerol kinase (EC 2.7.1.30). Genes: glpK (HMJ29_11805, A0A6M6BHB6)
  glycerol + ATP = sn-glycerol 3-phosphate + ADP + H(+) [RHEA:21644]
